Cell cycle organisation > DNA replication > endoreduplication > somatic DNA topoisomerase VI complex > subunit TOP6A
Malus domestica, MapMan bin assignment (PLAZA 5.0)

Identifier: 13.2.6.1.1
Parent bin: Cell cycle organisation > DNA replication > endoreduplication > somatic DNA topoisomerase VI complex

Genes assigned to this bin (1):
- MD04G1113900
